Glycolysis in Haematobacter genomosp. 1

Class: Carbohydrate degradation. Proteins placed by automatic annotation (unreviewed entries).

Sub-pathway: D-glyceraldehyde 3-phosphate and glycerone phosphate from D-glucose
Step 2 of 4: glucose-6-phosphate isomerase (EC 5.3.1.9). Genes: pgi (CDV49_15205, A0A212A8Y3)
  alpha-D-glucose 6-phosphate = beta-D-fructose 6-phosphate [RHEA:11816]
Step 4 of 4: fructose-bisphosphate aldolase (EC 4.1.2.13). Genes: CDV49_09905 (A0A212ABL6)
  beta-D-fructose 1,6-bisphosphate = D-glyceraldehyde 3-phosphate + dihydroxyacetone phosphate [RHEA:14729]

Sub-pathway: D-glyceraldehyde 3-phosphate from glycerone phosphate
Step 1 of 1: triose-phosphate isomerase (EC 5.3.1.1). Genes: tpiA (CDV49_09775, A0A212ABI6)
  D-glyceraldehyde 3-phosphate = dihydroxyacetone phosphate [RHEA:18585]

Sub-pathway: pyruvate from D-glyceraldehyde 3-phosphate
Step 2 of 5: phosphoglycerate kinase (EC 2.7.2.3). Genes: pgk (CDV49_14705, A0A212A8N8)
  (2R)-3-phosphoglycerate + ATP = (2R)-3-phospho-glyceroyl phosphate + ADP [RHEA:14801]
Step 3 of 5: phosphoglycerate mutase (2,3-diphosphoglycerate-dependent) (EC 5.4.2.11); phosphoglycerate mutase (2,3-diphosphoglycerate-independent) (EC 5.4.2.12). Genes: gpmI (CDV49_00550, A0A212AH21)
  (2R)-2-phosphoglycerate = (2R)-3-phosphoglycerate [RHEA:15901]
Step 4 of 5: phosphopyruvate hydratase (EC 4.2.1.11). Genes: eno (CDV49_16360, A0A212A867)
  (2R)-2-phosphoglycerate = phosphoenolpyruvate + H2O [RHEA:10164]
Step 5 of 5: pyruvate kinase (EC 2.7.1.40). Genes: pyk (CDV49_15770, A0A212A8A3)
  pyruvate + ATP = phosphoenolpyruvate + ADP + H(+) [RHEA:18157]

Not placed at a step:
Other members. Genes: CDV49_14710 (A0A212A9J9)
